DTTP biosynthesis in Pseudohongiella acticola

Class: Pyrimidine metabolism. Proteins placed by automatic annotation (unreviewed entries).

Member: thymidylate synthase (EC 2.1.1.45). Genes: thyA (PHACT_09890, A0A1E8CLV5)
  dUMP + (6R)-5,10-methylene-5,6,7,8-tetrahydrofolate = 7,8-dihydrofolate + dTMP [RHEA:12104]
